Organism: Picea sitchensis. Proteins placed by automatic annotation (unreviewed entries).

Other members. Genes: D5ADH5

Pathway: flavonoid biosynthesis (secondary metabolite biosynthesis) in Picea sitchensis.
